Organism: Mus musculus (translated from human by orthology)

Regulation collected from pathway and interaction resources:
1. Signalling regulators without a cited paper, each acts on [this gene product]: Cdk2 [HPRD, PhosphoSite, iPTMnet, phosphoELM]
2. Ar (Androgen receptor) regulates transcription of [this gene product] [HTRIdb; PMID 20610535]
3. Esr1 (Estrogen receptor) regulates transcription of [this gene product] [HTRIdb; PMID 18414489]
4. Phosphorylation at Ser193 by Cdk2 [HPRD, PhosphoSite, phosphoELM]
5. Phosphorylation at Thr197 by Cdk2 [HPRD, PhosphoSite, phosphoELM]
6. Phosphorylation at Thr198 by Cdk2 [HPRD, PhosphoSite, phosphoELM]

Target: AI597479
Identifier: Q922M7
Protein name: tRNA splicing ligase complex subunit 2